# Protein biosynthesis > organelle machinery > mitochondrial ribosome > small ribosomal subunit proteome > component mtRPS9

Organism: Schrenkiella parvula
Source: MapMan bin assignment (PLAZA 5.0)

Genes assigned to this bin (1):
- Sp5g12990

Identifier: 17.7.1.2.7
Parent bin: Protein biosynthesis > organelle machinery > mitochondrial ribosome > small ribosomal subunit proteome
